D-ribose degradation in Panicum hallii var. hallii

Class: Carbohydrate metabolism. Proteins placed by automatic annotation (unreviewed entries).

Sub-pathway: D-ribose 5-phosphate from beta-D-ribopyranose
Step 2 of 2: ribokinase (EC 2.7.1.15). Genes: GQ55_5G214300 (A0A2T7DIR4)
  D-ribose + ATP = D-ribose 5-phosphate + ADP + H(+) [RHEA:13697]
